A KEGG organism pathway
Organism: Pikeienuella piscinae (Prokaryotes > Bacteria > Alphaproteobacteria > Pikeienuella)
The steps and any description are KEGG's general ones. This genome's genes are matched to them by orthology.

Reaction sequence 1:
Step 1: Propanoyl-CoA => (S)-Methylmalonyl-CoA. ATP + Propanoyl-CoA + HCO3- <=> ADP + Orthophosphate + (S)-Methylmalonyl-CoA (R01859, EC 6.4.1.3). Catalysed by propionyl-CoA carboxylase alpha subunit: G5B40_11075; propionyl-CoA carboxylase beta subunit: G5B40_11110.
Step 2: (S)-Methylmalonyl-CoA <=> (R)-Methylmalonyl-CoA. (R)-Methylmalonyl-CoA <=> (S)-Methylmalonyl-CoA (R02765, EC 5.1.99.1). Catalysed by methylmalonyl-CoA/ethylmalonyl-CoA epimerase: mce (G5B40_03340), G5B40_16005.
Step 3: (R)-Methylmalonyl-CoA <=> Succinyl-CoA (R00833, EC 5.4.99.2). Catalysed by methylmalonyl-CoA mutase: scpA (G5B40_11065).

Further reactions:
* Propanoyl-CoA <=> Propenoyl-CoA. Electron-transferring flavoprotein + Propanoyl-CoA <=> Reduced electron-transferring flavoprotein + Propenoyl-CoA (R04432, EC 1.3.8.1). Catalysed by butyryl-CoA dehydrogenase: G5B40_11670.
* Propenoyl-CoA <=> 3-Hydroxypropionyl-CoA. 3-Hydroxypropionyl-CoA <=> Propenoyl-CoA + H2O (R03045, EC 4.2.1.17). Catalysed by enoyl-CoA hydratase: G5B40_19600; 3-hydroxyacyl-CoA dehydrogenase / enoyl-CoA hydratase / 3-hydroxybutyryl-CoA epimerase: G5B40_12060, G5B40_12530.
* 3-Oxopropanoate => Acetyl-CoA. 3-Oxopropanoate + CoA + NAD+ <=> Acetyl-CoA + CO2 + NADH + H+ (R00705, EC 1.2.1.18, 1.2.1.27). Catalysed by malonate-semialdehyde dehydrogenase (acetylating) / methylmalonate-semialdehyde dehydrogenase: G5B40_19570.
* 3-Oxopropanoate => Acetyl-CoA. 3-Oxopropanoate + CoA + NADP+ <=> Acetyl-CoA + CO2 + NADPH + H+ (R00706, EC 1.2.1.18). Catalysed by malonate-semialdehyde dehydrogenase (acetylating) / methylmalonate-semialdehyde dehydrogenase: G5B40_19570.
* Propanoyl-CoA <=> Propionyladenylate. Propionyladenylate + CoA <=> AMP + Propanoyl-CoA (R00926, EC 6.2.1.1, 6.2.1.17). Catalysed by acetyl-CoA synthetase: acs (G5B40_03785), G5B40_13080; propionyl-CoA synthetase: G5B40_04745.
* Propionyladenylate <=> Propanoate. ATP + Propanoate <=> Diphosphate + Propionyladenylate (R01354, EC 6.2.1.1, 6.2.1.17). Catalysed by acetyl-CoA synthetase: acs, G5B40_13080; propionyl-CoA synthetase: G5B40_04745.
* Propanoate <=> Propanoyl-CoA. ATP + Propanoate + CoA <=> ADP + Orthophosphate + Propanoyl-CoA (R00920, EC 6.2.1.13). Catalysed by acetate---CoA ligase (ADP-forming) subunit alpha: G5B40_11395; acetate---CoA ligase (ADP-forming) subunit beta: G5B40_11390; acetate---CoA ligase (ADP-forming): G5B40_14890.
* Propanoyl phosphate <=> Propanoyl-CoA. Propanoyl-CoA + Orthophosphate <=> Propanoyl phosphate + CoA (R00921, EC 2.3.1.8). Catalysed by phosphate acetyltransferase: G5B40_18170, G5B40_01405.
* Enzyme N6-(dihydrolipoyl)lysine => Enzyme N6-(lipoyl)lysine. Enzyme N6-(dihydrolipoyl)lysine + NAD+ <=> Enzyme N6-(lipoyl)lysine + NADH + H+ (R07618, EC 1.8.1.4). Catalysed by dihydrolipoyl dehydrogenase: lpdA (G5B40_02930), lpdA (G5B40_16160).
* Propanoate <=> Propanoyl phosphate. ATP + Propanoate <=> ADP + Propanoyl phosphate (R01353, EC 2.7.2.1). Catalysed by acetate kinase: G5B40_01400.
* Propenoyl-CoA => Propanoyl-CoA. Propanoyl-CoA + NADP+ <=> Propenoyl-CoA + NADPH + H+ (R00919, EC 1.3.1.-). Catalysed by acrylyl-CoA reductase (NADPH): G5B40_08415.
* 3-Oxopropanoate <=> beta-Alanine. L-Alanine + 3-Oxopropanoate <=> Pyruvate + beta-Alanine (R00907, EC 2.6.1.18). Catalysed by beta-alanine--pyruvate transaminase: G5B40_02040.
* beta-Alanine <=> 3-Oxopropanoate. beta-Alanine + 2-Oxoglutarate <=> 3-Oxopropanoate + L-Glutamate (R00908, EC 2.6.1.19). Catalysed by 4-aminobutyrate aminotransferase: G5B40_11320.
* Acetyl-CoA => Malonyl-CoA. ATP + Acetyl-CoA + HCO3- <=> ADP + Orthophosphate + Malonyl-CoA (R00742, EC 6.4.1.2). Catalysed by acetyl-CoA carboxylase, biotin carboxylase subunit: accC (G5B40_03395); acetyl-CoA carboxylase carboxyl transferase subunit alpha: G5B40_08985; acetyl-CoA carboxylase carboxyl transferase subunit beta: G5B40_17715; acetyl-CoA carboxylase biotin carboxyl carrier protein: accB (G5B40_03390), G5B40_06080.
* Malonyl-CoA => Acetyl-CoA. Malonyl-CoA <=> Acetyl-CoA + CO2 (R00233, EC 4.1.1.9). Catalysed by malonyl-CoA decarboxylase: G5B40_05000.
* (S)-Methylmalonate semialdehyde => Propanoyl-CoA. (S)-Methylmalonate semialdehyde + CoA + NAD+ <=> Propanoyl-CoA + CO2 + NADH + H+ (R00935, EC 1.2.1.27). Catalysed by malonate-semialdehyde dehydrogenase (acetylating) / methylmalonate-semialdehyde dehydrogenase: G5B40_19570.
* Succinate <=> Succinyl-CoA. ATP + Succinate + CoA <=> ADP + Orthophosphate + Succinyl-CoA (R00405, EC 6.2.1.5). Catalysed by succinyl-CoA synthetase alpha subunit: G5B40_06105, sucD (G5B40_16135); succinyl-CoA synthetase beta subunit: G5B40_06100, sucC (G5B40_16125).

Name of this pathway: Propanoate metabolism - Pikeienuella piscinae
KEGG pathway hdh00640
Class: Metabolism > Carbohydrate metabolism

Modules complete in this genome:
* Propanoyl-CoA metabolism, propanoyl-CoA => succinyl-CoA (M00741)
